# Biosynthesis of vancomycin group antibiotics - Erysipelotrichaceae bacterium I46
KEGG pathway erb01055
Organism: Erysipelotrichaceae bacterium I46 (Prokaryotes > Bacteria > other Bacillota > unclassified Erysipelotrichaceae)
Genes are placed on KEGG's reference pathway by orthology. The organism may not use every step.
Class: Metabolism > Metabolism of terpenoids and polyketides

[Reactions]
  dTDP-glucose => dTDP-4-oxo-6-deoxy-D-glucose. dTDP-glucose <=> dTDP-4-oxo-6-deoxy-D-glucose + H2O (R06513, EC 4.2.1.46). Catalysed by dTDP-glucose 4,6-dehydratase: A4V01_21340.
  (S)-4-Hydroxymandelate => 4-Hydroxyphenylglyoxylate. (S)-4-Hydroxymandelate + Oxygen <=> 4-Hydroxyphenylglyoxylate + Hydrogen peroxide (R06633, EC 1.1.3.46). Catalysed by 4-hydroxymandelate oxidase: A4V01_07355.

[Compounds on the reference map, across all species]
L-Tyrosine; Malonyl-CoA; dTDP-glucose; 3-(4-Hydroxyphenyl)pyruvate; (S)-4-Hydroxymandelate; 4-Hydroxyphenylglyoxylate; dTDP-3,4-dioxo-2,6-dideoxy-D-glucose; Vancomycin; dTDP-4-oxo-6-deoxy-D-glucose; Chloroeremomycin; 3,5-Dihydroxy-phenylglycine; dTDP-3-amino-2,3,6-trideoxy-4-keto-D-glucose; dTDP-3-amino-2,3,6-trideoxy-C-methyl-D-erythro-hexopyranos-4-ulose; dTDP-L-4-oxovancosamine; dTDP-L-epivancosamine; dTDP-L-vancosamine; L-4-Hydroxyphenylglycine; 3,5-Dihydroxyphenylacetyl-CoA; 3,5-Dihydroxyphenylglyoxylate

[Related pathways]
  Phenylalanine, tyrosine and tryptophan biosynthesis; Amino sugar and nucleotide sugar metabolism; Pyruvate metabolism
